Pathway: Carbon fixation pathways in prokaryotes - Steroidobacter denitrificans
KEGG pathway sdf00720
Organism: Steroidobacter denitrificans (Prokaryotes > Bacteria > other Gammaproteobacteria > Steroidobacter)
The steps and any description are KEGG's general ones. This genome's genes are matched to them by orthology.
Class: Metabolism > Energy metabolism

[Reductive citrate cycle (Arnon-Buchanan cycle) (module M00173, partly present)]
1. Acetyl-CoA => Pyruvate. 2 Reduced ferredoxin + Acetyl-CoA + CO2 + 2 H+ <=> 2 Oxidized ferredoxin + Pyruvate + CoA (R01196, EC 1.2.7.11). Catalysed by 2-oxoglutarate/2-oxoacid ferredoxin oxidoreductase subunit alpha: ACG33_09580, ACG33_14965; 2-oxoglutarate/2-oxoacid ferredoxin oxidoreductase subunit beta: ACG33_09585, ACG33_14970.
2. Pyruvate => Phosphoenolpyruvate. ATP + Pyruvate + H2O <=> AMP + Phosphoenolpyruvate + Orthophosphate (R00199, EC 2.7.9.2). Catalysed by pyruvate, water dikinase: ACG33_09015.
3. Phosphoenolpyruvate => Oxaloacetate. Orthophosphate + Oxaloacetate <=> H2O + Phosphoenolpyruvate + CO2 (R00345, EC 4.1.1.31). Catalysed by phosphoenolpyruvate carboxylase: ACG33_01880.
4. Oxaloacetate => (S)-Malate. (S)-Malate + NAD+ <=> Oxaloacetate + NADH + H+ (R00342, EC 1.1.1.37). Catalysed by malate dehydrogenase: ACG33_14070.
5. (S)-Malate <=> Fumarate. (S)-Malate <=> Fumarate + H2O (R01082, EC 4.2.1.2). Catalysed by fumarate hydratase, class I: ACG33_04050; fumarate hydratase, class II: ACG33_08190.
6. Fumarate <=> Succinate. Quinone + Succinate <=> Hydroquinone + Fumarate (R02164, EC 1.3.5.1). Catalysed by succinate dehydrogenase flavoprotein subunit: ACG33_09425; succinate dehydrogenase iron-sulfur subunit: ACG33_09420; succinate dehydrogenase cytochrome b subunit: ACG33_09435; succinate dehydrogenase membrane anchor subunit: ACG33_09430.
7. Succinate => Succinyl-CoA. ATP + Succinate + CoA <=> ADP + Orthophosphate + Succinyl-CoA (R00405, EC 6.2.1.5). Catalysed by succinyl-CoA synthetase alpha subunit: ACG33_11975; succinyl-CoA synthetase beta subunit: sucC (ACG33_11980).
8. Succinyl-CoA => 2-Oxoglutarate. 2 Reduced ferredoxin + Succinyl-CoA + CO2 + 2 H+ <=> 2 Oxidized ferredoxin + 2-Oxoglutarate + CoA (R01197, EC 1.2.7.11, 1.2.7.3). Catalysed by 2-oxoglutarate/2-oxoacid ferredoxin oxidoreductase subunit alpha: ACG33_09580, ACG33_14965; 2-oxoglutarate/2-oxoacid ferredoxin oxidoreductase subunit beta: ACG33_09585, ACG33_14970.
9. 2-Oxoglutarate => Isocitrate. Isocitrate + NADP+ <=> 2-Oxoglutarate + CO2 + NADPH + H+ (R00267, EC 1.1.1.42). Catalysed by isocitrate dehydrogenase: ACG33_02930.
10. Isocitrate => cis-Aconitate. Isocitrate <=> cis-Aconitate + H2O (R01900, EC 4.2.1.3). Catalysed by aconitate hydratase A / 2-methylisocitrate dehydratase: acnA (ACG33_08210).
11. cis-Aconitate => Citrate. Citrate <=> cis-Aconitate + H2O (R01325, EC 4.2.1.3). Catalysed by aconitate hydratase A / 2-methylisocitrate dehydratase: acnA.
12. Citrate => (3S)-Citryl-CoA. Reaction R01322. No gene is listed for this step.
13. (3S)-Citryl-CoA => Oxaloacetate + Acetyl-CoA. Reaction R00354. No gene is listed for this step.

[Further reactions]
* Acetyl-CoA => Malonyl-CoA. ATP + Acetyl-CoA + HCO3- <=> ADP + Orthophosphate + Malonyl-CoA (R00742, EC 6.4.1.2). Catalysed by acetyl-CoA carboxylase, biotin carboxylase subunit: ACG33_12110; acetyl-CoA carboxylase carboxyl transferase subunit alpha: ACG33_09535; acetyl-CoA carboxylase carboxyl transferase subunit beta: ACG33_10365; acetyl-CoA carboxylase biotin carboxyl carrier protein: ACG33_12105.
* (R)-Methylmalonyl-CoA <=> Succinyl-CoA (R00833, EC 5.4.99.2). Catalysed by methylmalonyl-CoA mutase: ACG33_00460.
* 3-Methylfumaryl-CoA => (3S)-Citramalyl-CoA. 3-Methylfumaryl-CoA + H2O <=> (3S)-Citramalyl-CoA (R09282, EC 4.2.1.153). Catalysed by 3-methylfumaryl-CoA hydratase: ACG33_03905.
* Acetoacetyl-CoA => Acetyl-CoA. 2 Acetyl-CoA <=> CoA + Acetoacetyl-CoA (R00238, EC 2.3.1.9). Catalysed by acetyl-CoA C-acetyltransferase: ACG33_00670, ACG33_03505, ACG33_04450, ACG33_06440, ACG33_10730.
* 10-Formyltetrahydrofolate => 5,10-Methenyltetrahydrofolate. 5,10-Methenyltetrahydrofolate + H2O <=> 10-Formyltetrahydrofolate + H+ (R01655, EC 3.5.4.9). Catalysed by methylenetetrahydrofolate dehydrogenase (NADP+) / methenyltetrahydrofolate cyclohydrolase: ACG33_01895.
* 5,10-Methenyltetrahydrofolate => 5,10-Methylenetetrahydrofolate. 5,10-Methylenetetrahydrofolate + NADP+ <=> 5,10-Methenyltetrahydrofolate + NADPH (R01220, EC 1.5.1.5). Catalysed by methylenetetrahydrofolate dehydrogenase (NADP+) / methenyltetrahydrofolate cyclohydrolase: ACG33_01895.
* 5,10-Methylenetetrahydrofolate => 5-Methyltetrahydrofolate. 5-Methyltetrahydrofolate + NAD+ <=> 5,10-Methylenetetrahydrofolate + NADH + H+ (R07168, EC 1.5.1.54). Catalysed by methylenetetrahydrofolate reductase (NADH): ACG33_06415.
* Acetyl phosphate <=> Acetate. ATP + Acetate <=> ADP + Acetyl phosphate (R00315, EC 2.7.2.1). Catalysed by acetate kinase: ACG33_11035, ACG33_13610.
* Acetate => Acetyl-CoA. ATP + Acetate + CoA <=> AMP + Diphosphate + Acetyl-CoA (R00235, EC 6.2.1.1). Catalysed by acetyl-CoA synthetase: ACG33_12495.
